UMP biosynthesis via de novo pathway in Micromonospora rosaria

Class: Pyrimidine metabolism. Proteins placed by automatic annotation (unreviewed entries).

Sub-pathway: (S)-dihydroorotate from bicarbonate
Step 1 of 3: carbamoyl-phosphate synthase (glutamine-hydrolyzing) (EC 6.3.5.5); glutaminase (EC 3.5.1.2). Genes: carA (AWW66_15520, A0A136PRR5)
  hydrogencarbonate + L-glutamine + 2 ATP + H2O = carbamoyl phosphate + L-glutamate + 2 ADP + phosphate + 2 H(+) [RHEA:18633]
  L-glutamine + H2O = L-glutamate + NH4(+) [RHEA:15889]
Step 1 of 3: carbamoyl-phosphate synthase (glutamine-hydrolyzing) (EC 6.3.5.5); carbamoyl-phosphate synthase (ammonia) (EC 6.3.4.16). Genes: carB (AWW66_15515, A0A136PS97)
  hydrogencarbonate + L-glutamine + 2 ATP + H2O = carbamoyl phosphate + L-glutamate + 2 ADP + phosphate + 2 H(+) [RHEA:18633]
  hydrogencarbonate + NH4(+) + 2 ATP = carbamoyl phosphate + 2 ADP + phosphate + 2 H(+) [RHEA:18029]
Step 2 of 3: aspartate carbamoyltransferase (EC 2.1.3.2). Genes: pyrB (AWW66_15530, A0A136PRF4)
  carbamoyl phosphate + L-aspartate = N-carbamoyl-L-aspartate + phosphate + H(+) [RHEA:20013]
Step 3 of 3: dihydroorotase (EC 3.5.2.3). Genes: pyrC (AWW66_15525, A0A136PRK8)
  (S)-dihydroorotate + H2O = N-carbamoyl-L-aspartate + H(+) [RHEA:24296]

Sub-pathway: orotate from (S)-dihydroorotate (quinone route)
Step 1 of 1: dihydroorotate dehydrogenase (quinone) (EC 1.3.5.2). Genes: AWW66_15510 (A0A136PRU9)
  (S)-dihydroorotate + a quinone = orotate + a quinol [RHEA:30187]

Sub-pathway: UMP from orotate
Step 1 of 2: orotate phosphoribosyltransferase (EC 2.4.2.10). Genes: pyrE (AWW66_16845, A0A136PRK4)
  orotidine 5'-phosphate + diphosphate = orotate + 5-phospho-alpha-D-ribose 1-diphosphate [RHEA:10380]
Step 2 of 2: orotidine-5'-phosphate decarboxylase (EC 4.1.1.23). Genes: pyrF (AWW66_30780, A0A136PIP5)
  orotidine 5'-phosphate + H(+) = UMP + CO2 [RHEA:11596]
